Organism: Salvia miltiorrhiza. Proteins placed by automatic annotation (unreviewed entries).

Sub-pathway: (R)-mevalonate from acetyl-CoA
Step 2 of 3: hydroxymethylglutaryl-CoA synthase (EC 2.3.3.10). Genes: D3U6C3
  acetoacetyl-CoA + acetyl-CoA + H2O = (3S)-3-hydroxy-3-methylglutaryl-CoA + CoA + H(+) [RHEA:10188]
Step 3 of 3: hydroxymethylglutaryl-CoA reductase (NADPH) (EC 1.1.1.34). Genes: B3V4Z5, D2DS62, HMGR3 (H6VLE8), HMGR4 (H6VLE9)
  (R)-mevalonate + 2 NADP(+) + CoA = (3S)-3-hydroxy-3-methylglutaryl-CoA + 2 NADPH + 2 H(+) [RHEA:15989]

Not placed at a step:
Other members. Genes: Q306J6, HMGR (Q5XQQ8)

Pathway: (R)-mevalonate biosynthesis (metabolic intermediate biosynthesis) in Salvia miltiorrhiza.
